AMP biosynthesis via salvage pathway in Spiroplasma culicicola AES-1

Class: Purine metabolism. Proteins placed by automatic annotation (unreviewed entries).

Sub-pathway: AMP from ADP
Step 1 of 1: adenylate kinase (EC 2.7.4.3). Genes: adk (SCULI_v1c09480, W6A829)
  AMP + ATP = 2 ADP [RHEA:12973]

Sub-pathway: AMP from adenine
Step 1 of 1: adenine phosphoribosyltransferase (EC 2.4.2.7). Genes: apt (SCULI_v1c04740, W6A7J0)
  AMP + diphosphate = 5-phospho-alpha-D-ribose 1-diphosphate + adenine [RHEA:16609]
